Gluconeogenesis in Achromobacter kerstersii

Class: Carbohydrate biosynthesis. Proteins placed by automatic annotation (unreviewed entries).

Member: phosphoenolpyruvate carboxykinase (GTP) (EC 4.1.1.32). Genes: pckG (LMG3441_02593, A0A6S7B7J4)
  oxaloacetate + GTP = phosphoenolpyruvate + GDP + CO2 [RHEA:10388]
Member: pyruvate, water dikinase (EC 2.7.9.2). Genes: ppsA (LMG3441_00144, A0A6S6YZS3)
  pyruvate + ATP + H2O = phosphoenolpyruvate + AMP + phosphate + 2 H(+) [RHEA:11364]
Member: glucose-6-phosphate isomerase (EC 5.3.1.9). Genes: pgi_1 (LMG3441_00566, A0A6S6Z794), pgi_3 (LMG3441_05021, A0A6S7AKH3), pgi_2 (LMG3441_04339, A0A6S7BDE6)
  alpha-D-glucose 6-phosphate = beta-D-fructose 6-phosphate [RHEA:11816]
Member: triose-phosphate isomerase (EC 5.3.1.1). Genes: tpiA (LMG3441_05690, A0A6S7ANW6)
  D-glyceraldehyde 3-phosphate = dihydroxyacetone phosphate [RHEA:18585]
